Organism: Dubosiella newyorkensis. Proteins placed by automatic annotation (unreviewed entries).

Sub-pathway: D-fructose 6-phosphate from N-acetylneuraminate
Step 3 of 5: N-acylglucosamine-6-phosphate 2-epimerase (EC 5.1.3.9). Genes: BO225_11425 (A0A1U7NJP1), nanE (BO225_06790, A0A1U7NM26)
  an N-acyl-D-glucosamine 6-phosphate = an N-acyl-D-mannosamine 6-phosphate [RHEA:23932]
Step 5 of 5: glucosamine-6-phosphate deaminase (EC 3.5.99.6). Genes: nagB (BO225_00725, A0A1U7NQI5)
  alpha-D-glucosamine 6-phosphate + H2O = beta-D-fructose 6-phosphate + NH4(+) [RHEA:12172]

Pathway: N-acetylneuraminate degradation (amino-sugar metabolism) in Dubosiella newyorkensis.
